Acute myeloid leukemia - Perognathus longimembris pacificus (Pacific pocket mouse)
KEGG pathway plop05221
Organism: Perognathus longimembris pacificus (Pacific pocket mouse) (Eukaryotes > Animals > Mammals > Rodents)
Derived from the reference map by orthology, which does not show that the pathway is active here.
Class: Human Diseases > Cancer: specific types

[Interactions and regulation (reference wiring, genes placed by orthology)]
Kit activates Pik3cb group (Pik3cb, Pik3ca, Pik3cd, Pik3r2, Pik3r3, Pik3r1), Grb2 and Stat3/Stat5b/125366352 [STAT5A].
Grb2 activates Sos1/Sos2.
Sos1/Sos2 activates Hras/Kras/Nras.
Hras/Kras/Nras activates Pik3cb group and Braf/Raf1/Araf.
Pik3cb group is linked to Akt2 group (Akt2, Akt3, Akt1, 125363440 [AKT]) via Phosphatidylinositol-3,4,5-trisphosphate.
Akt2 group activates Chuk/Ikbkb/Ikbkg and Mtor by phosphorylation.
Akt2 group inhibits Bad by phosphorylation.
Chuk/Ikbkb/Ikbkg acts indirectly on Nfkb1/Rela.
Mtor activates Rps6kb2/Rps6kb1.
Mtor inhibits Eif4ebp1/125356602 [EIF4EBP1]/125367676 [EIF4EBP1].
Braf/Raf1/Araf activates Map2k1/Map2k2 by phosphorylation.
Map2k1/Map2k2 activates Mapk3/Mapk1 by phosphorylation.
Stat3/Stat5b/125366352 [STAT5A] induces expression of Pim1 and Pim2.
Flt3 activates Pik3cb group, Grb2 and Stat3/Stat5b/125366352 [STAT5A].
Flt3 inhibits Cebpa and Spi1.
Spi1 has lost its interaction with Cd14, 125340317 [ITGAM] and Fcgr1a.
Cebpa has lost its interaction with Per2.
Nras activates Pik3cb group and Braf/Raf1/Araf.
Kras activates Pik3cb group and Braf/Raf1/Araf.
Runx1 has lost its interaction with Csf1r, Mpo/125366055 [MPO] and Csf2.
Runx1/Runx1t1 inhibits Cebpa and Spi1.
Runx1/Runx1t1 induces expression of Jup.
Jup induces expression of Ccnd1, Myc and Ppard.
Jup binds Tcf7 group (Tcf7, Tcf7l1, Tcf7l2, Lef1, 125345434 [TCF7L2], 125345456 [TCF7L2]).
Spi1 has lost its interaction with Csf1r.
Rara/Pml induces expression of Ccna2/Ccna1/125339709 [CCNA], Jup, Rara/Zbtb16 and Myc.
Rara/Pml inhibits Spi1.
Rara/Pml represses expression of Bcl2a1.
Rara/Zbtb16 induces expression of Ccna2/Ccna1/125339709 [CCNA] and Jup.
Rara/Zbtb16 represses expression of Dusp6.

[Genes]
Pik3cb (125342393): phosphatidylinositol 4,5-bisphosphate 3-kinase catalytic subunit beta isoform [K00922; EC 2.7.1.153]
Pik3ca (125351954): phosphatidylinositol 4,5-bisphosphate 3-kinase catalytic subunit alpha isoform [K00922; EC 2.7.1.153]
Pik3cd (125354550): LOW QUALITY PROTEIN: phosphatidylinositol 4,5-bisphosphate 3-kinase catalytic subunit delta isoform [K00922; EC 2.7.1.153]
Bad (125362685): bcl2-associated agonist of cell death isoform X1 [K02158]
Bcl2a1 (125368250): bcl-2-related protein A1 [K02162]
Nfkb1 (125341680): nuclear factor NF-kappa-B p105 subunit isoform X1 [K02580]
Tcf7 (125342174): transcription factor 7 isoform X1 [K02620]
Per2 (125350142): period circadian protein 2 [K02633]
Pik3r2 (125348916): phosphatidylinositol 3-kinase regulatory subunit beta [K02649]
Pik3r3 (125355095): phosphatidylinositol 3-kinase regulatory subunit gamma [K02649]
Pik3r1 (125367817): phosphatidylinositol 3-kinase regulatory subunit alpha isoform X1 [K02649]
Hras (125362333): GTPase HRas isoform X1 [K02833]
Sos1 (125356532): son of sevenless homolog 1 isoform X1 [K03099]
Sos2 (125363420): son of sevenless homolog 2 isoform X1 [K03099]
Grb2 (125365698): growth factor receptor-bound protein 2 isoform X1 [K04364]
Braf (125347225): serine/threonine-protein kinase B-raf isoform X1 [K04365; EC 2.7.11.1]
Raf1 (125358819): RAF proto-oncogene serine/threonine-protein kinase isoform X1 [K04366; EC 2.7.11.1]
Map2k1 (125340362): dual specificity mitogen-activated protein kinase kinase 1 [K04368; EC 2.7.12.2]
Map2k2 (125348606): dual specificity mitogen-activated protein kinase kinase 2 [K04369; EC 2.7.12.2]
Mapk3 (125340801): mitogen-activated protein kinase 3 [K04371; EC 2.7.11.24]
Mapk1 (125349325): mitogen-activated protein kinase 1 [K04371; EC 2.7.11.24]
Myc (125360808): myc proto-oncogene protein [K04377]
Cd14 (125340095): monocyte differentiation antigen CD14 [K04391]
Akt2 (125338979): RAC-beta serine/threonine-protein kinase [K04456; EC 2.7.11.1]
Akt3 (125359645): RAC-gamma serine/threonine-protein kinase isoform X1 [K04456; EC 2.7.11.1]
125363440: RAC serine/threonine-protein kinase [K04456; EC 2.7.11.1]
Akt1 (125363452): RAC-alpha serine/threonine-protein kinase [K04456; EC 2.7.11.1]
Chuk (125346167): inhibitor of nuclear factor kappa-B kinase subunit alpha isoform X1 [K04467; EC 2.7.11.10]
Tcf7l1 (125356229): transcription factor 7-like 1 [K04490]
125345434: LOW QUALITY PROTEIN: transcription factor 7-like 2 [K04491]
125345456: LOW QUALITY PROTEIN: transcription factor 7-like 2 [K04491]
Tcf7l2 (125346046): transcription factor 7-like 2 isoform X1 [K04491]
Lef1 (125341448): lymphoid enhancer-binding factor 1 isoform X1 [K04492]
Ccnd1 (125362637): G1/S-specific cyclin-D1 [K04503]
Ppard (125352665): peroxisome proliferator-activated receptor delta isoform X1 [K04504]
Rps6kb2 (125361319): ribosomal protein S6 kinase beta-2 isoform X1 [K04688; EC 2.7.11.1]
Rps6kb1 (125366566): ribosomal protein S6 kinase beta-1 isoform X1 [K04688; EC 2.7.11.1]
Stat3 (125366353): signal transducer and activator of transcription 3 isoform X1 [K04692]
Pim1 (125352637): serine/threonine-protein kinase pim-1 [K04702; EC 2.7.11.1]
Rela (125361933): transcription factor p65 isoform X1 [K04735]
Csf1r (125340058): macrophage colony-stimulating factor 1 receptor [K05090; EC 2.7.10.1]
Kit (125364419): mast/stem cell growth factor receptor Kit isoform X1 [K05091; EC 2.7.10.1]
Flt3 (125348391): receptor-type tyrosine-protein kinase FLT3 isoform X1 [K05092; EC 2.7.10.1]
Csf2 (125342101): granulocyte-macrophage colony-stimulating factor [K05427]
125340317: integrin alpha-M-like [K06461]
Fcgr1a (125359237): high affinity immunoglobulin gamma Fc receptor I [K06498]
125339709: LOW QUALITY PROTEIN: cyclin-A2-like [K06627]
Ccna2 (125341412): cyclin-A2 [K06627]
Ccna1 (125347890): cyclin-A1 [K06627]
Mtor (125354571): serine/threonine-protein kinase mTOR [K07203; EC 2.7.11.1]
Eif4ebp1 (125339287): eukaryotic translation initiation factor 4E-binding protein 1 [K07205]
125356602: eukaryotic translation initiation factor 4E binding protein 1 [K07205]
125367676: eukaryotic translation initiation factor 4E binding protein 1 [K07205]
Ikbkb (125339226): inhibitor of nuclear factor kappa-B kinase subunit beta [K07209; EC 2.7.11.10]
Ikbkg (125343265): NF-kappa-B essential modulator isoform X1 [K07210]
Kras (125342925): GTPase KRas isoform X1 [K07827]
Nras (125355453): GTPase NRas [K07828]
Runx1 (125351473): runt-related transcription factor 1 isoform X1 [K08367]
Rara (125365475): retinoic acid receptor alpha isoform X1 [K08527]
Pim2 (125343326): proto-oncogene serine/threonine-protein kinase Pim-2 [K08806; EC 2.7.11.1]
Araf (125343344): serine/threonine-protein kinase A-Raf [K08845; EC 2.7.11.1]
Cebpa (125338679): LOW QUALITY PROTEIN: CCAAT/enhancer-binding protein alpha [K09055]
Spi1 (125362209): transcription factor PU.1 isoform X1 [K09438]
Runx1t1 (125360994): protein CBFA2T1 isoform X1 [K10053]
Pml (125338693): protein PML isoform X1 [K10054; EC 2.3.2.-]
Zbtb16 (125349586): zinc finger and BTB domain-containing protein 16 [K10055]
Jup (125365560): junction plakoglobin [K10056]
125366055: myeloperoxidase-like [K10789; EC 1.11.2.2]
Mpo (125366110): myeloperoxidase [K10789; EC 1.11.2.2]
125366352: signal transducer and activator of transcription 5A [K11223]
Stat5b (125365131): signal transducer and activator of transcription 5B isoform X1 [K11224]
Dusp6 (125360527): dual specificity protein phosphatase 6 [K21946; EC 3.1.3.16, 3.1.3.48]
